Peptidoglycan biosynthesis in Maritimibacter harenae

Class: Cell wall biogenesis. Proteins placed by automatic annotation (unreviewed entries).

Member: D-alanine--D-alanine ligase (EC 6.3.2.4). Genes: ddl (GQE99_07400, A0A845LYJ1)
  2 D-alanine + ATP = D-alanyl-D-alanine + ADP + phosphate + H(+) [RHEA:11224]
Member: UDP-N-acetylmuramate dehydrogenase (EC 1.3.1.98). Genes: murB (GQE99_07395, A0A845M879)
  UDP-N-acetyl-alpha-D-muramate + NADP(+) = UDP-N-acetyl-3-O-(1-carboxyvinyl)-alpha-D-glucosamine + NADPH + H(+) [RHEA:12248]
Member: glutamate racemase (EC 5.1.1.3). Genes: murI (GQE99_08425, A0A845M8L2)
  L-glutamate = D-glutamate [RHEA:12813]
Member: UDP-N-acetylmuramoyl-L-alanine--D-glutamate ligase (EC 6.3.2.9). Genes: murD (GQE99_07340, A0A845M5T0)
  UDP-N-acetyl-alpha-D-muramoyl-L-alanine + D-glutamate + ATP = UDP-N-acetyl-alpha-D-muramoyl-L-alanyl-D-glutamate + ADP + phosphate + H(+) [RHEA:16429]
Member: UDP-N-acetylglucosamine 1-carboxyvinyltransferase (EC 2.5.1.7). Genes: murA (GQE99_18665, A0A845M648)
  phosphoenolpyruvate + UDP-N-acetyl-alpha-D-glucosamine = UDP-N-acetyl-3-O-(1-carboxyvinyl)-alpha-D-glucosamine + phosphate [RHEA:18681]
Member: UDP-N-acetylmuramate--L-alanine ligase (EC 6.3.2.8). Genes: murC (GQE99_07370, A0A845M1D3)
  UDP-N-acetyl-alpha-D-muramate + L-alanine + ATP = UDP-N-acetyl-alpha-D-muramoyl-L-alanine + ADP + phosphate + H(+) [RHEA:23372]
Member: UDP-N-acetylmuramoyl-L-alanyl-D-glutamate--2,6-diaminopimelate ligase (EC 6.3.2.13). Genes: murE (GQE99_07325, A0A845LXX1)
  UDP-N-acetyl-alpha-D-muramoyl-L-alanyl-D-glutamate + meso-2,6-diaminopimelate + ATP = UDP-N-acetyl-alpha-D-muramoyl-L-alanyl-gamma-D-glutamyl-meso-2,6-diaminopimelate + ADP + phosphate + H(+) [RHEA:23676]
Member: peptidoglycan glycosyltransferase (EC 2.4.99.28). Genes: GQE99_09115 (A0A845LZF2), GQE99_04490 (A0A845M1P4), pbpC (GQE99_11500, A0A845M348), mtgA (GQE99_19170, A0A845M531), rodA (GQE99_17780, A0A845M5P3)
  [GlcNAc-(1->4)-Mur2Ac(oyl-L-Ala-gamma-D-Glu-L-Lys-D-Ala-D-Ala)](n)-di-trans,octa-cis-undecaprenyl diphosphate + beta-D-GlcNAc-(1->4)-Mur2Ac(oyl-L-Ala-gamma-D-Glu-L-Lys-D-Ala-D-Ala)-di-trans,octa-cis-undecaprenyl diphosphate = [GlcNAc-(1->4)-Mur2Ac(oyl-L-Ala-gamma-D-Glu-L-Lys-D-Ala-D-Ala)](n+1)-di-trans,octa-cis-undecaprenyl diphosphate + di-trans,octa-cis-undecaprenyl diphosphate + H(+) [RHEA:23708]
Member: UDP-N-acetylmuramoyl-tripeptide--D-alanyl-D-alanine ligase (EC 6.3.2.10). Genes: murF (GQE99_07330, A0A845M8Z5)
  D-alanyl-D-alanine + UDP-N-acetyl-alpha-D-muramoyl-L-alanyl-gamma-D-glutamyl-meso-2,6-diaminopimelate + ATP = UDP-N-acetyl-alpha-D-muramoyl-L-alanyl-gamma-D-glutamyl-meso-2,6-diaminopimeloyl-D-alanyl-D-alanine + ADP + phosphate + H(+) [RHEA:28374]
Member: phospho-N-acetylmuramoyl-pentapeptide-transferase (EC 2.7.8.13). Genes: mraY (GQE99_07335, A0A845M0Z7)
  UDP-N-acetyl-alpha-D-muramoyl-L-alanyl-gamma-D-glutamyl-meso-2,6-diaminopimeloyl-D-alanyl-D-alanine + di-trans,octa-cis-undecaprenyl phosphate = di-trans,octa-cis-undecaprenyl diphospho-N-acetyl-alpha-D-muramoyl-L-alanyl-D-glutamyl-meso-2,6-diaminopimeloyl-D-alanyl-D-alanine + UMP [RHEA:28386]
Member: undecaprenyldiphospho-muramoylpentapeptide beta-N-acetylglucosaminyltransferase (EC 2.4.1.227). Genes: murG (GQE99_07365, A0A845M396)
  di-trans,octa-cis-undecaprenyl diphospho-N-acetyl-alpha-D-muramoyl-L-alanyl-D-glutamyl-meso-2,6-diaminopimeloyl-D-alanyl-D-alanine + UDP-N-acetyl-alpha-D-glucosamine = di-trans,octa-cis-undecaprenyl diphospho-[N-acetyl-alpha-D-glucosaminyl-(1->4)]-N-acetyl-alpha-D-muramoyl-L-alanyl-D-glutamyl-meso-2,6-diaminopimeloyl-D-alanyl-D-alanine + UDP + H(+) [RHEA:31227]
Other members. Genes: GQE99_03440 (A0A845LVX2), GQE99_01125 (A0A845LWB1), GQE99_03450 (A0A845LZ20), GQE99_10070 (A0A845LZZ8), GQE99_06490 (A0A845M2V5), GQE99_15745 (A0A845M5I3), GQE99_18990 (A0A845M7K4), murJ (GQE99_05405, A0A845M864), GQE99_08310 (A0A845M9A7), GQE99_15605 (A0A845MAS5)
